Organism: Solanum melongena
Source: PlantRegMap (part 1 of 4)
Method: promoter scan with the factor's binding motif, no further support

Genes with the motif in their promoter (4318):
Sme2.5_00316.1_g00014.1, Sme2.5_08145.1_g00004.1, Sme2.5_01361.1_g00008.1, Sme2.5_18790.1_g00001.1, Sme2.5_01477.1_g00004.1, Sme2.5_06985.1_g00002.1, Sme2.5_04574.1_g00001.1, Sme2.5_00129.1_g00010.1, Sme2.5_06291.1_g00003.1, Sme2.5_05323.1_g00002.1, Sme2.5_02110.1_g00004.1, Sme2.5_06742.1_g00007.1, Sme2.5_12840.1_g00001.1, Sme2.5_02837.1_g00011.1, Sme2.5_02759.1_g00005.1, Sme2.5_04620.1_g00006.1, Sme2.5_02231.1_g00002.1, Sme2.5_05182.1_g00002.1, Sme2.5_13028.1_g00001.1, Sme2.5_26076.1_g00001.1, Sme2.5_06457.1_g00005.1, Sme2.5_00204.1_g00021.1, Sme2.5_11298.1_g00002.1, Sme2.5_03408.1_g00004.1, Sme2.5_03163.1_g00003.1,
Sme2.5_04311.1_g00003.1, Sme2.5_00716.1_g00007.1, Sme2.5_12729.1_g00002.1, Sme2.5_00549.1_g00003.1, Sme2.5_00134.1_g00008.1, Sme2.5_00756.1_g00002.1, Sme2.5_11488.1_g00001.1, Sme2.5_02342.1_g00009.1, Sme2.5_06834.1_g00003.1, Sme2.5_19472.1_g00003.1, Sme2.5_00776.1_g00013.1, Sme2.5_05316.1_g00003.1, Sme2.5_01508.1_g00007.1, Sme2.5_00019.1_g00016.1, Sme2.5_03089.1_g00003.1, Sme2.5_07235.1_g00003.1, Sme2.5_02361.1_g00005.1, Sme2.5_02933.1_g00002.1, Sme2.5_00464.1_g00010.1, Sme2.5_00739.1_g00013.1, Sme2.5_06708.1_g00002.1, Sme2.5_00678.1_g00002.1, Sme2.5_05058.1_g00002.1, Sme2.5_18094.1_g00001.1, Sme2.5_08118.1_g00002.1,
Sme2.5_11028.1_g00001.1, Sme2.5_03022.1_g00002.1, Sme2.5_07408.1_g00003.1, Sme2.5_01856.1_g00006.1, Sme2.5_04148.1_g00002.1, Sme2.5_12265.1_g00002.1, Sme2.5_00110.1_g00009.1, Sme2.5_00199.1_g00013.1, Sme2.5_01868.1_g00008.1, Sme2.5_13927.1_g00001.1, Sme2.5_06196.1_g00003.1, Sme2.5_01323.1_g00004.1, Sme2.5_02133.1_g00004.1, Sme2.5_01143.1_g00007.1, Sme2.5_08043.1_g00001.1, Sme2.5_09407.1_g00003.1, Sme2.5_00834.1_g00010.1, Sme2.5_00012.1_g00013.1, Sme2.5_00114.1_g00006.1, Sme2.5_19593.1_g00001.1, Sme2.5_21554.1_g00001.1, Sme2.5_00676.1_g00008.1, Sme2.5_00119.1_g00009.1, Sme2.5_09328.1_g00001.1, Sme2.5_05704.1_g00001.1,
Sme2.5_04687.1_g00003.1, Sme2.5_03524.1_g00005.1, Sme2.5_12197.1_g00003.1, Sme2.5_02458.1_g00003.1, Sme2.5_10946.1_g00002.1, Sme2.5_00804.1_g00016.1, Sme2.5_16279.1_g00001.1, Sme2.5_00019.1_g00018.1, Sme2.5_01218.1_g00004.1, Sme2.5_01098.1_g00009.1, Sme2.5_11379.1_g00006.1, Sme2.5_04194.1_g00003.1, Sme2.5_00979.1_g00008.1, Sme2.5_21529.1_g00001.1, Sme2.5_02128.1_g00001.1, Sme2.5_01906.1_g00004.1, Sme2.5_01720.1_g00006.1, Sme2.5_12229.1_g00003.1, Sme2.5_12847.1_g00002.1, Sme2.5_11262.1_g00001.1, Sme2.5_00564.1_g00007.1, Sme2.5_00529.1_g00003.1, Sme2.5_01645.1_g00010.1, Sme2.5_01625.1_g00007.1, Sme2.5_01792.1_g00012.1,
Sme2.5_14004.1_g00002.1, Sme2.5_08360.1_g00003.1, Sme2.5_18917.1_g00001.1, Sme2.5_07037.1_g00001.1, Sme2.5_20849.1_g00002.1, Sme2.5_00282.1_g00009.1, Sme2.5_00239.1_g00005.1, Sme2.5_05944.1_g00003.1, Sme2.5_06951.1_g00001.1, Sme2.5_12479.1_g00003.1, Sme2.5_05534.1_g00003.1, Sme2.5_10428.1_g00004.1, Sme2.5_03552.1_g00005.1, Sme2.5_23859.1_g00001.1, Sme2.5_26667.1_g00001.1, Sme2.5_03248.1_g00003.1, Sme2.5_19187.1_g00001.1, Sme2.5_03178.1_g00002.1, Sme2.5_10135.1_g00003.1, Sme2.5_03215.1_g00002.1, Sme2.5_08368.1_g00003.1, Sme2.5_03222.1_g00002.1, Sme2.5_02062.1_g00004.1, Sme2.5_00559.1_g00007.1, Sme2.5_01381.1_g00013.1,
Sme2.5_00003.1_g00058.1, Sme2.5_05449.1_g00001.1, Sme2.5_26510.1_g00001.1, Sme2.5_02085.1_g00008.1, Sme2.5_01761.1_g00010.1, Sme2.5_04593.1_g00006.1, Sme2.5_01970.1_g00002.1, Sme2.5_01477.1_g00007.1, Sme2.5_00002.1_g00025.1, Sme2.5_07057.1_g00003.1, Sme2.5_04594.1_g00002.1, Sme2.5_02193.1_g00004.1, Sme2.5_00773.1_g00007.1, Sme2.5_00789.1_g00021.1, Sme2.5_03024.1_g00006.1, Sme2.5_13319.1_g00002.1, Sme2.5_01914.1_g00007.1, Sme2.5_00294.1_g00012.1, Sme2.5_05493.1_g00003.1, Sme2.5_09437.1_g00003.1, Sme2.5_17866.1_g00002.1, Sme2.5_02724.1_g00004.1, Sme2.5_17469.1_g00001.1, Sme2.5_12031.1_g00004.1, Sme2.5_01800.1_g00001.1,
Sme2.5_15474.1_g00001.1, Sme2.5_30466.1_g00001.1, Sme2.5_06121.1_g00002.1, Sme2.5_00640.1_g00005.1, Sme2.5_01753.1_g00002.1, Sme2.5_03689.1_g00003.1, Sme2.5_07469.1_g00006.1, Sme2.5_02726.1_g00007.1, Sme2.5_00653.1_g00022.1, Sme2.5_08809.1_g00005.1, Sme2.5_01916.1_g00004.1, Sme2.5_14380.1_g00001.1, Sme2.5_02887.1_g00003.1, Sme2.5_06860.1_g00003.1, Sme2.5_06555.1_g00004.1, Sme2.5_08657.1_g00003.1, Sme2.5_03935.1_g00001.1, Sme2.5_02368.1_g00005.1, Sme2.5_14953.1_g00004.1, Sme2.5_02564.1_g00007.1, Sme2.5_04114.1_g00001.1, Sme2.5_00314.1_g00009.1, Sme2.5_12100.1_g00003.1, Sme2.5_03333.1_g00009.1, Sme2.5_00247.1_g00020.1,
Sme2.5_09063.1_g00001.1, Sme2.5_02319.1_g00007.1, Sme2.5_01133.1_g00014.1, Sme2.5_03671.1_g00002.1, Sme2.5_00085.1_g00028.1, Sme2.5_02319.1_g00008.1, Sme2.5_07537.1_g00005.1, Sme2.5_04671.1_g00001.1, Sme2.5_05214.1_g00003.1, Sme2.5_21994.1_g00001.1, Sme2.5_08187.1_g00002.1, Sme2.5_02233.1_g00012.1, Sme2.5_09709.1_g00001.1, Sme2.5_00401.1_g00007.1, Sme2.5_01710.1_g00009.1, Sme2.5_00033.1_g00025.1, Sme2.5_04017.1_g00012.1, Sme2.5_04069.1_g00008.1, Sme2.5_00038.1_g00013.1, Sme2.5_15833.1_g00001.1, Sme2.5_00157.1_g00016.1, Sme2.5_03051.1_g00004.1, Sme2.5_15805.1_g00002.1, Sme2.5_01099.1_g00009.1, Sme2.5_12699.1_g00003.1,
Sme2.5_03411.1_g00004.1, Sme2.5_24767.1_g00001.1, Sme2.5_04720.1_g00001.1, Sme2.5_09638.1_g00002.1, Sme2.5_03493.1_g00007.1, Sme2.5_01667.1_g00005.1, Sme2.5_12267.1_g00004.1, Sme2.5_04771.1_g00008.1, Sme2.5_01137.1_g00001.1, Sme2.5_03972.1_g00002.1, Sme2.5_02342.1_g00007.1, Sme2.5_02407.1_g00003.1, Sme2.5_00108.1_g00006.1, Sme2.5_05056.1_g00006.1, Sme2.5_08401.1_g00001.1, Sme2.5_02050.1_g00009.1, Sme2.5_01483.1_g00005.1, Sme2.5_01335.1_g00008.1, Sme2.5_01230.1_g00005.1, Sme2.5_01110.1_g00014.1, Sme2.5_00428.1_g00012.1, Sme2.5_23862.1_g00001.1, Sme2.5_01677.1_g00019.1, Sme2.5_00585.1_g00008.1, Sme2.5_00566.1_g00004.1,
Sme2.5_01200.1_g00012.1, Sme2.5_02444.1_g00005.1, Sme2.5_09168.1_g00002.1, Sme2.5_09142.1_g00001.1, Sme2.5_02223.1_g00004.1, Sme2.5_00589.1_g00012.1, Sme2.5_04912.1_g00007.1, Sme2.5_04099.1_g00006.1, Sme2.5_01149.1_g00006.1, Sme2.5_02641.1_g00006.1, Sme2.5_00235.1_g00008.1, Sme2.5_00003.1_g00005.1, Sme2.5_11722.1_g00001.1, Sme2.5_01721.1_g00008.1, Sme2.5_16277.1_g00001.1, Sme2.5_10672.1_g00001.1, Sme2.5_10759.1_g00001.1, Sme2.5_05373.1_g00001.1, Sme2.5_00488.1_g00017.1, Sme2.5_06768.1_g00004.1, Sme2.5_01359.1_g00008.1, Sme2.5_08196.1_g00003.1, Sme2.5_03768.1_g00009.1, Sme2.5_06311.1_g00002.1, Sme2.5_31641.1_g00001.1,
Sme2.5_00095.1_g00017.1, Sme2.5_03012.1_g00006.1, Sme2.5_00068.1_g00014.1, Sme2.5_03071.1_g00007.1, Sme2.5_02318.1_g00005.1, Sme2.5_01234.1_g00005.1, Sme2.5_02057.1_g00004.1, Sme2.5_05609.1_g00002.1, Sme2.5_06873.1_g00007.1, Sme2.5_00714.1_g00012.1, Sme2.5_03073.1_g00008.1, Sme2.5_00005.1_g00009.1, Sme2.5_02755.1_g00001.1, Sme2.5_00060.1_g00002.1, Sme2.5_01810.1_g00002.1, Sme2.5_06214.1_g00001.1, Sme2.5_13161.1_g00001.1, Sme2.5_03738.1_g00001.1, Sme2.5_06499.1_g00003.1, Sme2.5_11932.1_g00004.1, Sme2.5_04218.1_g00008.1, Sme2.5_04187.1_g00004.1, Sme2.5_09217.1_g00001.1, Sme2.5_18085.1_g00001.1, Sme2.5_02015.1_g00003.1,
Sme2.5_07358.1_g00005.1, Sme2.5_14042.1_g00002.1, Sme2.5_02355.1_g00005.1, Sme2.5_05410.1_g00007.1, Sme2.5_16148.1_g00001.1, Sme2.5_15628.1_g00002.1, Sme2.5_00287.1_g00008.1, Sme2.5_11732.1_g00001.1, Sme2.5_02947.1_g00003.1, Sme2.5_00226.1_g00026.1, Sme2.5_03053.1_g00007.1, Sme2.5_00047.1_g00020.1, Sme2.5_03609.1_g00003.1, Sme2.5_27027.1_g00002.1, Sme2.5_06774.1_g00002.1, Sme2.5_16332.1_g00001.1, Sme2.5_14707.1_g00001.1, Sme2.5_03956.1_g00002.1, Sme2.5_03298.1_g00003.1, Sme2.5_03620.1_g00003.1, Sme2.5_05680.1_g00001.1, Sme2.5_00943.1_g00005.1, Sme2.5_07756.1_g00002.1, Sme2.5_03776.1_g00001.1, Sme2.5_06548.1_g00001.1,
Sme2.5_04289.1_g00006.1, Sme2.5_00011.1_g00015.1, Sme2.5_02451.1_g00006.1, Sme2.5_03407.1_g00006.1, Sme2.5_02556.1_g00002.1, Sme2.5_03376.1_g00002.1, Sme2.5_12550.1_g00002.1, Sme2.5_03505.1_g00002.1, Sme2.5_01471.1_g00004.1, Sme2.5_02069.1_g00006.1, Sme2.5_07243.1_g00003.1, Sme2.5_09478.1_g00003.1, Sme2.5_01846.1_g00003.1, Sme2.5_00776.1_g00012.1, Sme2.5_04185.1_g00004.1, Sme2.5_01524.1_g00002.1, Sme2.5_00103.1_g00026.1, Sme2.5_00082.1_g00001.1, Sme2.5_00976.1_g00006.1, Sme2.5_00281.1_g00004.1, Sme2.5_01494.1_g00008.1, Sme2.5_06373.1_g00001.1, Sme2.5_10189.1_g00002.1, Sme2.5_33278.1_g00001.1, Sme2.5_01428.1_g00003.1,
Sme2.5_03519.1_g00008.1, Sme2.5_04247.1_g00001.1, Sme2.5_04194.1_g00007.1, Sme2.5_12066.1_g00001.1, Sme2.5_02171.1_g00010.1, Sme2.5_12029.1_g00001.1, Sme2.5_01928.1_g00017.1, Sme2.5_07568.1_g00002.1, Sme2.5_03648.1_g00005.1, Sme2.5_24586.1_g00001.1, Sme2.5_01326.1_g00005.1, Sme2.5_08746.1_g00001.1, Sme2.5_02567.1_g00007.1, Sme2.5_00008.1_g00023.1, Sme2.5_00775.1_g00005.1, Sme2.5_06381.1_g00003.1, Sme2.5_11181.1_g00003.1, Sme2.5_15058.1_g00001.1, Sme2.5_05773.1_g00001.1, Sme2.5_01341.1_g00003.1, Sme2.5_05199.1_g00002.1, Sme2.5_00170.1_g00003.1, Sme2.5_13192.1_g00002.1, Sme2.5_04815.1_g00005.1, Sme2.5_03231.1_g00008.1,
Sme2.5_23848.1_g00001.1, Sme2.5_01245.1_g00008.1, Sme2.5_09245.1_g00001.1, Sme2.5_00790.1_g00002.1, Sme2.5_14211.1_g00002.1, Sme2.5_00215.1_g00009.1, Sme2.5_00243.1_g00009.1, Sme2.5_24078.1_g00001.1, Sme2.5_09274.1_g00002.1, Sme2.5_14189.1_g00002.1, Sme2.5_06572.1_g00007.1, Sme2.5_01916.1_g00003.1, Sme2.5_01897.1_g00009.1, Sme2.5_09844.1_g00002.1, Sme2.5_00768.1_g00009.1, Sme2.5_00763.1_g00009.1, Sme2.5_01906.1_g00002.1, Sme2.5_12345.1_g00001.1, Sme2.5_08650.1_g00003.1, Sme2.5_03678.1_g00016.1, Sme2.5_18568.1_g00002.1, Sme2.5_05697.1_g00003.1, Sme2.5_07267.1_g00006.1, Sme2.5_28353.1_g00001.1, Sme2.5_01894.1_g00009.1,
Sme2.5_12794.1_g00001.1, Sme2.5_04823.1_g00002.1, Sme2.5_07387.1_g00004.1, Sme2.5_08429.1_g00004.1, Sme2.5_18308.1_g00001.1, Sme2.5_03845.1_g00001.1, Sme2.5_01339.1_g00005.1, Sme2.5_18801.1_g00001.1, Sme2.5_05333.1_g00004.1, Sme2.5_01586.1_g00008.1, Sme2.5_18889.1_g00001.1, Sme2.5_02019.1_g00005.1, Sme2.5_01339.1_g00001.1, Sme2.5_05934.1_g00003.1, Sme2.5_03411.1_g00007.1, Sme2.5_00264.1_g00011.1, Sme2.5_12140.1_g00003.1, Sme2.5_05092.1_g00004.1, Sme2.5_02138.1_g00007.1, Sme2.5_29867.1_g00001.1, Sme2.5_03501.1_g00003.1, Sme2.5_17817.1_g00001.1, Sme2.5_03157.1_g00007.1, Sme2.5_02409.1_g00001.1, Sme2.5_00420.1_g00021.1,
Sme2.5_19304.1_g00002.1, Sme2.5_13539.1_g00002.1, Sme2.5_02991.1_g00001.1, Sme2.5_09457.1_g00003.1, Sme2.5_13041.1_g00002.1, Sme2.5_01404.1_g00004.1, Sme2.5_02322.1_g00003.1, Sme2.5_00685.1_g00006.1, Sme2.5_00465.1_g00012.1, Sme2.5_08179.1_g00001.1, Sme2.5_33147.1_g00001.1, Sme2.5_06351.1_g00003.1, Sme2.5_13126.1_g00002.1, Sme2.5_02386.1_g00003.1, Sme2.5_04837.1_g00001.1, Sme2.5_03510.1_g00003.1, Sme2.5_08724.1_g00003.1, Sme2.5_12306.1_g00004.1, Sme2.5_03554.1_g00001.1, Sme2.5_04914.1_g00011.1, Sme2.5_08739.1_g00003.1, Sme2.5_02141.1_g00004.1, Sme2.5_03147.1_g00002.1, Sme2.5_00016.1_g00021.1, Sme2.5_01908.1_g00003.1,
Sme2.5_00138.1_g00008.1, Sme2.5_02024.1_g00004.1, Sme2.5_00758.1_g00010.1, Sme2.5_00058.1_g00003.1, Sme2.5_23223.1_g00001.1, Sme2.5_01702.1_g00012.1, Sme2.5_02102.1_g00004.1, Sme2.5_02746.1_g00007.1, Sme2.5_00210.1_g00008.1, Sme2.5_13912.1_g00002.1, Sme2.5_00549.1_g00010.1, Sme2.5_06389.1_g00004.1, Sme2.5_00112.1_g00021.1, Sme2.5_00153.1_g00007.1, Sme2.5_00173.1_g00011.1, Sme2.5_00368.1_g00012.1, Sme2.5_05609.1_g00008.1, Sme2.5_00215.1_g00010.1, Sme2.5_13987.1_g00005.1, Sme2.5_02333.1_g00002.1, Sme2.5_08713.1_g00006.1, Sme2.5_02637.1_g00001.1, Sme2.5_02272.1_g00008.1, Sme2.5_05115.1_g00003.1, Sme2.5_09954.1_g00002.1,
Sme2.5_12127.1_g00002.1, Sme2.5_08462.1_g00001.1, Sme2.5_08647.1_g00001.1, Sme2.5_00109.1_g00019.1, Sme2.5_00417.1_g00018.1, Sme2.5_09542.1_g00001.1, Sme2.5_00316.1_g00009.1, Sme2.5_00818.1_g00009.1, Sme2.5_04097.1_g00001.1, Sme2.5_05896.1_g00007.1, Sme2.5_05598.1_g00001.1, Sme2.5_02697.1_g00004.1, Sme2.5_13512.1_g00001.1, Sme2.5_03763.1_g00003.1, Sme2.5_06416.1_g00003.1, Sme2.5_09111.1_g00001.1, Sme2.5_14911.1_g00001.1, Sme2.5_13836.1_g00002.1, Sme2.5_00072.1_g00011.1, Sme2.5_01732.1_g00006.1, Sme2.5_00183.1_g00006.1, Sme2.5_00779.1_g00008.1, Sme2.5_06957.1_g00003.1, Sme2.5_12622.1_g00001.1, Sme2.5_04558.1_g00002.1,
Sme2.5_00399.1_g00013.1, Sme2.5_05388.1_g00001.1, Sme2.5_00082.1_g00027.1, Sme2.5_11506.1_g00001.1, Sme2.5_16157.1_g00003.1, Sme2.5_10268.1_g00001.1, Sme2.5_02006.1_g00009.1, Sme2.5_01241.1_g00006.1, Sme2.5_01894.1_g00010.1, Sme2.5_14212.1_g00001.1, Sme2.5_00203.1_g00007.1, Sme2.5_01321.1_g00002.1, Sme2.5_01765.1_g00006.1, Sme2.5_30625.1_g00002.1, Sme2.5_07670.1_g00003.1, Sme2.5_12797.1_g00001.1, Sme2.5_01159.1_g00004.1, Sme2.5_01162.1_g00003.1, Sme2.5_14319.1_g00002.1, Sme2.5_03122.1_g00008.1, Sme2.5_01057.1_g00010.1, Sme2.5_13041.1_g00001.1, Sme2.5_06575.1_g00004.1, Sme2.5_27190.1_g00001.1, Sme2.5_26557.1_g00001.1,
Sme2.5_04033.1_g00001.1, Sme2.5_03773.1_g00005.1, Sme2.5_00785.1_g00005.1, Sme2.5_03190.1_g00004.1, Sme2.5_09374.1_g00001.1, Sme2.5_01446.1_g00002.1, Sme2.5_17418.1_g00001.1, Sme2.5_03200.1_g00002.1, Sme2.5_17473.1_g00001.1, Sme2.5_08831.1_g00002.1, Sme2.5_00830.1_g00012.1, Sme2.5_30850.1_g00001.1, Sme2.5_02114.1_g00001.1, Sme2.5_07155.1_g00002.1, Sme2.5_00076.1_g00019.1, Sme2.5_06185.1_g00004.1, Sme2.5_09122.1_g00001.1, Sme2.5_01442.1_g00001.1, Sme2.5_14533.1_g00001.1, Sme2.5_07892.1_g00007.1, Sme2.5_01937.1_g00007.1, Sme2.5_01772.1_g00004.1, Sme2.5_02903.1_g00003.1, Sme2.5_09765.1_g00001.1, Sme2.5_07460.1_g00002.1,
Sme2.5_11932.1_g00002.1, Sme2.5_03528.1_g00002.1, Sme2.5_14241.1_g00001.1, Sme2.5_05588.1_g00005.1, Sme2.5_01453.1_g00003.1, Sme2.5_03057.1_g00008.1, Sme2.5_08678.1_g00002.1, Sme2.5_16875.1_g00001.1, Sme2.5_01435.1_g00004.1, Sme2.5_01643.1_g00012.1, Sme2.5_00237.1_g00005.1, Sme2.5_03529.1_g00011.1, Sme2.5_00159.1_g00007.1, Sme2.5_17226.1_g00001.1, Sme2.5_00010.1_g00020.1, Sme2.5_00886.1_g00002.1, Sme2.5_08058.1_g00002.1, Sme2.5_11065.1_g00002.1, Sme2.5_04941.1_g00002.1, Sme2.5_05111.1_g00004.1, Sme2.5_01264.1_g00006.1, Sme2.5_11792.1_g00003.1, Sme2.5_00162.1_g00005.1, Sme2.5_01592.1_g00005.1, Sme2.5_10391.1_g00005.1,
Sme2.5_03824.1_g00004.1, Sme2.5_00100.1_g00018.1, Sme2.5_00449.1_g00010.1, Sme2.5_08730.1_g00003.1, Sme2.5_00260.1_g00005.1, Sme2.5_13376.1_g00001.1, Sme2.5_03843.1_g00001.1, Sme2.5_00271.1_g00012.1, Sme2.5_10890.1_g00003.1, Sme2.5_13395.1_g00002.1, Sme2.5_02441.1_g00006.1, Sme2.5_00631.1_g00018.1, Sme2.5_03981.1_g00002.1, Sme2.5_12303.1_g00002.1, Sme2.5_00035.1_g00001.1, Sme2.5_00899.1_g00007.1, Sme2.5_03349.1_g00005.1, Sme2.5_00099.1_g00008.1, Sme2.5_00076.1_g00013.1, Sme2.5_13374.1_g00004.1, Sme2.5_00242.1_g00003.1, Sme2.5_00109.1_g00021.1, Sme2.5_23335.1_g00002.1, Sme2.5_00030.1_g00011.1, Sme2.5_03139.1_g00001.1,
Sme2.5_12550.1_g00003.1, Sme2.5_00670.1_g00007.1, Sme2.5_19270.1_g00001.1, Sme2.5_05473.1_g00002.1, Sme2.5_06742.1_g00002.1, Sme2.5_00584.1_g00006.1, Sme2.5_05079.1_g00003.1, Sme2.5_08571.1_g00003.1, Sme2.5_12459.1_g00001.1, Sme2.5_03713.1_g00007.1, Sme2.5_03416.1_g00001.1, Sme2.5_14085.1_g00001.1, Sme2.5_04052.1_g00001.1, Sme2.5_00267.1_g00009.1, Sme2.5_01022.1_g00002.1, Sme2.5_07136.1_g00002.1, Sme2.5_05567.1_g00004.1, Sme2.5_00989.1_g00005.1, Sme2.5_07424.1_g00004.1, Sme2.5_28079.1_g00001.1, Sme2.5_04734.1_g00003.1, Sme2.5_08851.1_g00002.1, Sme2.5_01636.1_g00010.1, Sme2.5_00395.1_g00019.1, Sme2.5_02817.1_g00006.1,
Sme2.5_01066.1_g00006.1, Sme2.5_04642.1_g00002.1, Sme2.5_00433.1_g00010.1, Sme2.5_07405.1_g00001.1, Sme2.5_03868.1_g00007.1, Sme2.5_00953.1_g00010.1, Sme2.5_03760.1_g00004.1, Sme2.5_01616.1_g00001.1, Sme2.5_05223.1_g00006.1, Sme2.5_01282.1_g00008.1, Sme2.5_16207.1_g00004.1, Sme2.5_01736.1_g00008.1, Sme2.5_00892.1_g00009.1, Sme2.5_01150.1_g00006.1, Sme2.5_00407.1_g00016.1, Sme2.5_11441.1_g00003.1, Sme2.5_04943.1_g00001.1, Sme2.5_02327.1_g00001.1, Sme2.5_02033.1_g00004.1, Sme2.5_04240.1_g00004.1, Sme2.5_25924.1_g00001.1, Sme2.5_02723.1_g00007.1, Sme2.5_04705.1_g00002.1, Sme2.5_10635.1_g00001.1, Sme2.5_23859.1_g00002.1,
Sme2.5_02135.1_g00002.1, Sme2.5_04011.1_g00001.1, Sme2.5_21782.1_g00001.1, Sme2.5_20114.1_g00001.1, Sme2.5_08739.1_g00002.1, Sme2.5_24417.1_g00001.1, Sme2.5_02095.1_g00001.1, Sme2.5_00420.1_g00017.1, Sme2.5_02707.1_g00003.1, Sme2.5_00183.1_g00007.1, Sme2.5_12421.1_g00004.1, Sme2.5_19540.1_g00001.1, Sme2.5_06578.1_g00002.1, Sme2.5_01174.1_g00002.1, Sme2.5_21599.1_g00001.1, Sme2.5_01564.1_g00010.1, Sme2.5_04452.1_g00003.1, Sme2.5_01688.1_g00002.1, Sme2.5_08831.1_g00003.1, Sme2.5_00577.1_g00012.1, Sme2.5_22130.1_g00001.1, Sme2.5_01768.1_g00007.1, Sme2.5_02460.1_g00006.1, Sme2.5_10504.1_g00004.1, Sme2.5_06530.1_g00001.1,
Sme2.5_05444.1_g00005.1, Sme2.5_02251.1_g00001.1, Sme2.5_06406.1_g00001.1, Sme2.5_05478.1_g00003.1, Sme2.5_01663.1_g00005.1, Sme2.5_08838.1_g00003.1, Sme2.5_12086.1_g00001.1, Sme2.5_11570.1_g00002.1, Sme2.5_03908.1_g00002.1, Sme2.5_11214.1_g00001.1, Sme2.5_24021.1_g00002.1, Sme2.5_12909.1_g00001.1, Sme2.5_00351.1_g00006.1, Sme2.5_02457.1_g00001.1, Sme2.5_13833.1_g00004.1, Sme2.5_00284.1_g00010.1, Sme2.5_12288.1_g00001.1, Sme2.5_10236.1_g00005.1, Sme2.5_03703.1_g00005.1, Sme2.5_03087.1_g00002.1, Sme2.5_00157.1_g00021.1, Sme2.5_28772.1_g00001.1, Sme2.5_00190.1_g00003.1, Sme2.5_02322.1_g00001.1, Sme2.5_03157.1_g00004.1,
Sme2.5_02284.1_g00007.1, Sme2.5_06025.1_g00004.1, Sme2.5_01917.1_g00004.1, Sme2.5_04958.1_g00003.1, Sme2.5_00797.1_g00008.1, Sme2.5_08187.1_g00006.1, Sme2.5_15810.1_g00001.1, Sme2.5_01169.1_g00003.1, Sme2.5_06461.1_g00002.1, Sme2.5_04759.1_g00009.1, Sme2.5_26057.1_g00001.1, Sme2.5_12010.1_g00002.1, Sme2.5_02042.1_g00006.1, Sme2.5_09428.1_g00001.1, Sme2.5_00574.1_g00010.1, Sme2.5_03292.1_g00003.1, Sme2.5_08260.1_g00002.1, Sme2.5_06863.1_g00001.1, Sme2.5_01607.1_g00007.1, Sme2.5_04091.1_g00001.1, Sme2.5_04665.1_g00005.1, Sme2.5_01323.1_g00003.1, Sme2.5_05574.1_g00005.1, Sme2.5_00948.1_g00004.1, Sme2.5_05363.1_g00002.1,
Sme2.5_01105.1_g00009.1, Sme2.5_00837.1_g00007.1, Sme2.5_09339.1_g00001.1, Sme2.5_00451.1_g00004.1, Sme2.5_07346.1_g00001.1, Sme2.5_02362.1_g00001.1, Sme2.5_04295.1_g00002.1, Sme2.5_01644.1_g00007.1, Sme2.5_00632.1_g00015.1, Sme2.5_00983.1_g00001.1, Sme2.5_12406.1_g00001.1, Sme2.5_02276.1_g00004.1, Sme2.5_05369.1_g00001.1, Sme2.5_09567.1_g00001.1, Sme2.5_04081.1_g00001.1, Sme2.5_02721.1_g00002.1, Sme2.5_12207.1_g00002.1, Sme2.5_00460.1_g00013.1, Sme2.5_02119.1_g00001.1, Sme2.5_15211.1_g00001.1, Sme2.5_00235.1_g00006.1, Sme2.5_00770.1_g00007.1, Sme2.5_01023.1_g00007.1, Sme2.5_06029.1_g00001.1, Sme2.5_00018.1_g00014.1,
Sme2.5_03922.1_g00003.1, Sme2.5_03209.1_g00007.1, Sme2.5_19155.1_g00001.1, Sme2.5_00588.1_g00012.1, Sme2.5_06277.1_g00004.1, Sme2.5_26122.1_g00001.1, Sme2.5_05841.1_g00001.1, Sme2.5_01471.1_g00009.1, Sme2.5_05308.1_g00002.1, Sme2.5_00087.1_g00026.1, Sme2.5_00120.1_g00003.1, Sme2.5_12156.1_g00001.1, Sme2.5_13590.1_g00005.1, Sme2.5_09206.1_g00002.1, Sme2.5_14980.1_g00005.1, Sme2.5_01879.1_g00006.1, Sme2.5_01365.1_g00013.1, Sme2.5_02192.1_g00008.1, Sme2.5_04370.1_g00006.1, Sme2.5_13005.1_g00001.1, Sme2.5_03813.1_g00007.1, Sme2.5_01580.1_g00008.1, Sme2.5_02276.1_g00005.1, Sme2.5_04931.1_g00003.1, Sme2.5_07802.1_g00001.1,
Sme2.5_09299.1_g00001.1, Sme2.5_05172.1_g00009.1, Sme2.5_00267.1_g00015.1, Sme2.5_00581.1_g00006.1, Sme2.5_11363.1_g00002.1, Sme2.5_08117.1_g00003.1, Sme2.5_15628.1_g00001.1, Sme2.5_01801.1_g00013.1, Sme2.5_00304.1_g00010.1, Sme2.5_01363.1_g00005.1, Sme2.5_09562.1_g00002.1, Sme2.5_23065.1_g00001.1, Sme2.5_01135.1_g00001.1, Sme2.5_00345.1_g00020.1, Sme2.5_00030.1_g00015.1, Sme2.5_00658.1_g00017.1, Sme2.5_02876.1_g00001.1, Sme2.5_00570.1_g00004.1, Sme2.5_06756.1_g00008.1, Sme2.5_09323.1_g00001.1, Sme2.5_00381.1_g00012.1, Sme2.5_00495.1_g00007.1, Sme2.5_10003.1_g00001.1, Sme2.5_00722.1_g00008.1, Sme2.5_00417.1_g00013.1,
Sme2.5_00217.1_g00011.1, Sme2.5_02377.1_g00009.1, Sme2.5_03121.1_g00005.1, Sme2.5_07916.1_g00004.1, Sme2.5_03325.1_g00003.1, Sme2.5_01525.1_g00005.1, Sme2.5_02156.1_g00005.1, Sme2.5_20351.1_g00001.1, Sme2.5_01109.1_g00005.1, Sme2.5_06367.1_g00003.1, Sme2.5_08571.1_g00004.1, Sme2.5_03299.1_g00005.1, Sme2.5_01614.1_g00007.1, Sme2.5_05807.1_g00002.1, Sme2.5_02867.1_g00002.1, Sme2.5_20046.1_g00001.1, Sme2.5_01096.1_g00010.1, Sme2.5_06318.1_g00002.1, Sme2.5_00950.1_g00008.1, Sme2.5_16948.1_g00001.1, Sme2.5_00882.1_g00018.1, Sme2.5_21282.1_g00001.1, Sme2.5_05940.1_g00003.1, Sme2.5_00258.1_g00006.1, Sme2.5_03884.1_g00001.1,
Sme2.5_00175.1_g00018.1, Sme2.5_00627.1_g00008.1, Sme2.5_00900.1_g00003.1, Sme2.5_02209.1_g00005.1, Sme2.5_01456.1_g00005.1, Sme2.5_10058.1_g00001.1, Sme2.5_02762.1_g00003.1, Sme2.5_14877.1_g00002.1, Sme2.5_00565.1_g00005.1, Sme2.5_00687.1_g00026.1, Sme2.5_00046.1_g00002.1, Sme2.5_04730.1_g00005.1, Sme2.5_01245.1_g00002.1, Sme2.5_03602.1_g00002.1, Sme2.5_13535.1_g00002.1, Sme2.5_06591.1_g00001.1, Sme2.5_00458.1_g00017.1, Sme2.5_01071.1_g00011.1, Sme2.5_15900.1_g00003.1, Sme2.5_02265.1_g00007.1, Sme2.5_03226.1_g00007.1, Sme2.5_01744.1_g00007.1, Sme2.5_04101.1_g00001.1, Sme2.5_00172.1_g00022.1, Sme2.5_04307.1_g00001.1,
Sme2.5_02420.1_g00014.1, Sme2.5_00018.1_g00004.1, Sme2.5_00098.1_g00001.1, Sme2.5_00735.1_g00008.1, Sme2.5_03801.1_g00003.1, Sme2.5_03950.1_g00006.1, Sme2.5_18878.1_g00002.1, Sme2.5_00469.1_g00006.1, Sme2.5_14004.1_g00001.1, Sme2.5_04394.1_g00002.1, Sme2.5_28950.1_g00001.1, Sme2.5_04379.1_g00002.1, Sme2.5_12067.1_g00002.1, Sme2.5_08786.1_g00002.1, Sme2.5_00404.1_g00013.1, Sme2.5_03150.1_g00004.1, Sme2.5_00846.1_g00008.1, Sme2.5_11585.1_g00001.1, Sme2.5_11506.1_g00002.1, Sme2.5_06630.1_g00008.1, Sme2.5_07288.1_g00003.1, Sme2.5_03930.1_g00003.1, Sme2.5_04183.1_g00006.1, Sme2.5_00405.1_g00020.1, Sme2.5_07085.1_g00003.1,
Sme2.5_01482.1_g00002.1, Sme2.5_11285.1_g00003.1, Sme2.5_13252.1_g00003.1, Sme2.5_00554.1_g00011.1, Sme2.5_23227.1_g00002.1, Sme2.5_01439.1_g00004.1, Sme2.5_03286.1_g00011.1, Sme2.5_00054.1_g00009.1, Sme2.5_06797.1_g00002.1, Sme2.5_00269.1_g00010.1, Sme2.5_22567.1_g00001.1, Sme2.5_09437.1_g00002.1, Sme2.5_04723.1_g00004.1, Sme2.5_00585.1_g00004.1, Sme2.5_00412.1_g00014.1, Sme2.5_32385.1_g00001.1, Sme2.5_09579.1_g00004.1, Sme2.5_02972.1_g00007.1, Sme2.5_16330.1_g00001.1, Sme2.5_13464.1_g00002.1, Sme2.5_12581.1_g00003.1, Sme2.5_12261.1_g00002.1, Sme2.5_05701.1_g00003.1, Sme2.5_09066.1_g00001.1, Sme2.5_05210.1_g00002.1,
Sme2.5_02916.1_g00001.1, Sme2.5_02316.1_g00003.1, Sme2.5_24021.1_g00001.1, Sme2.5_23449.1_g00001.1, Sme2.5_12971.1_g00001.1, Sme2.5_02710.1_g00004.1, Sme2.5_16735.1_g00001.1, Sme2.5_00842.1_g00002.1, Sme2.5_00036.1_g00003.1, Sme2.5_00496.1_g00010.1, Sme2.5_11658.1_g00003.1, Sme2.5_02349.1_g00004.1, Sme2.5_02713.1_g00007.1, Sme2.5_00423.1_g00018.1, Sme2.5_23781.1_g00001.1, Sme2.5_12390.1_g00002.1, Sme2.5_05482.1_g00002.1, Sme2.5_01011.1_g00004.1, Sme2.5_01148.1_g00002.1, Sme2.5_10456.1_g00002.1, Sme2.5_04195.1_g00005.1, Sme2.5_13839.1_g00002.1, Sme2.5_10866.1_g00002.1, Sme2.5_03493.1_g00006.1, Sme2.5_04225.1_g00005.1,
Sme2.5_07805.1_g00003.1, Sme2.5_03357.1_g00003.1, Sme2.5_16665.1_g00001.1, Sme2.5_19600.1_g00001.1, Sme2.5_06943.1_g00003.1, Sme2.5_02617.1_g00004.1, Sme2.5_04032.1_g00007.1, Sme2.5_15818.1_g00001.1, Sme2.5_01024.1_g00005.1, Sme2.5_32012.1_g00001.1, Sme2.5_13085.1_g00004.1, Sme2.5_17233.1_g00001.1, Sme2.5_07939.1_g00004.1, Sme2.5_02845.1_g00011.1, Sme2.5_02694.1_g00001.1, Sme2.5_00753.1_g00015.1, Sme2.5_03143.1_g00004.1, Sme2.5_10471.1_g00002.1, Sme2.5_00236.1_g00006.1, Sme2.5_01008.1_g00007.1, Sme2.5_15453.1_g00002.1, Sme2.5_06589.1_g00002.1, Sme2.5_00855.1_g00003.1, Sme2.5_15047.1_g00001.1, Sme2.5_05317.1_g00005.1,
Sme2.5_00621.1_g00010.1, Sme2.5_07100.1_g00005.1, Sme2.5_06758.1_g00004.1, Sme2.5_17689.1_g00001.1, Sme2.5_00170.1_g00006.1, Sme2.5_03833.1_g00005.1, Sme2.5_02148.1_g00002.1, Sme2.5_00059.1_g00016.1, Sme2.5_05360.1_g00003.1, Sme2.5_00875.1_g00002.1, Sme2.5_14612.1_g00003.1, Sme2.5_06310.1_g00006.1, Sme2.5_00115.1_g00006.1, Sme2.5_00143.1_g00001.1, Sme2.5_04346.1_g00006.1, Sme2.5_00742.1_g00006.1, Sme2.5_04106.1_g00004.1, Sme2.5_03311.1_g00002.1, Sme2.5_30118.1_g00001.1, Sme2.5_02906.1_g00001.1, Sme2.5_03534.1_g00008.1, Sme2.5_06262.1_g00004.1, Sme2.5_07164.1_g00001.1, Sme2.5_05019.1_g00001.1, Sme2.5_13913.1_g00002.1,
Sme2.5_07100.1_g00001.1, Sme2.5_04707.1_g00006.1, Sme2.5_00691.1_g00003.1, Sme2.5_10242.1_g00005.1, Sme2.5_13191.1_g00001.1, Sme2.5_24630.1_g00001.1, Sme2.5_08793.1_g00001.1, Sme2.5_02119.1_g00008.1, Sme2.5_00894.1_g00014.1, Sme2.5_00999.1_g00013.1, Sme2.5_01028.1_g00007.1, Sme2.5_11530.1_g00003.1, Sme2.5_00559.1_g00002.1, Sme2.5_15918.1_g00001.1, Sme2.5_17460.1_g00001.1, Sme2.5_06846.1_g00002.1, Sme2.5_03788.1_g00004.1, Sme2.5_28064.1_g00001.1, Sme2.5_06198.1_g00004.1, Sme2.5_09349.1_g00001.1, Sme2.5_05315.1_g00002.1, Sme2.5_00172.1_g00004.1, Sme2.5_02533.1_g00012.1, Sme2.5_04014.1_g00001.1, Sme2.5_03997.1_g00002.1,
Sme2.5_02450.1_g00003.1, Sme2.5_21368.1_g00001.1, Sme2.5_01634.1_g00001.1, Sme2.5_10069.1_g00004.1, Sme2.5_00342.1_g00007.1, Sme2.5_07017.1_g00002.1, Sme2.5_03661.1_g00007.1, Sme2.5_05126.1_g00002.1, Sme2.5_08692.1_g00002.1, Sme2.5_04370.1_g00002.1, Sme2.5_04652.1_g00001.1, Sme2.5_04543.1_g00002.1, Sme2.5_05193.1_g00007.1, Sme2.5_07210.1_g00007.1, Sme2.5_00315.1_g00006.1, Sme2.5_00226.1_g00009.1, Sme2.5_06153.1_g00003.1, Sme2.5_03864.1_g00001.1, Sme2.5_11622.1_g00003.1, Sme2.5_19178.1_g00001.1, Sme2.5_02391.1_g00003.1, Sme2.5_00717.1_g00004.1, Sme2.5_00120.1_g00006.1, Sme2.5_11081.1_g00001.1, Sme2.5_16236.1_g00001.1,
Sme2.5_08520.1_g00003.1, Sme2.5_00436.1_g00012.1, Sme2.5_03203.1_g00004.1, Sme2.5_00063.1_g00003.1, Sme2.5_23060.1_g00001.1, Sme2.5_02913.1_g00002.1, Sme2.5_03481.1_g00002.1, Sme2.5_00100.1_g00017.1, Sme2.5_07214.1_g00006.1, Sme2.5_00804.1_g00013.1, Sme2.5_00369.1_g00002.1, Sme2.5_05240.1_g00005.1, Sme2.5_02546.1_g00006.1, Sme2.5_01113.1_g00007.1, Sme2.5_15649.1_g00004.1, Sme2.5_05054.1_g00001.1, Sme2.5_08632.1_g00001.1, Sme2.5_04759.1_g00012.1, Sme2.5_00811.1_g00001.1, Sme2.5_01598.1_g00007.1, Sme2.5_01260.1_g00005.1, Sme2.5_24122.1_g00001.1, Sme2.5_03813.1_g00004.1, Sme2.5_01519.1_g00001.1, Sme2.5_00885.1_g00010.1,
Sme2.5_00151.1_g00013.1, Sme2.5_02046.1_g00001.1, Sme2.5_12914.1_g00002.1, Sme2.5_12100.1_g00001.1, Sme2.5_01335.1_g00005.1, Sme2.5_04942.1_g00002.1, Sme2.5_13681.1_g00002.1, Sme2.5_04204.1_g00007.1, Sme2.5_00168.1_g00013.1, Sme2.5_01544.1_g00005.1, Sme2.5_09075.1_g00004.1, Sme2.5_09420.1_g00001.1, Sme2.5_00358.1_g00016.1, Sme2.5_00280.1_g00012.1, Sme2.5_00173.1_g00015.1, Sme2.5_00287.1_g00009.1, Sme2.5_00691.1_g00007.1, Sme2.5_07116.1_g00001.1, Sme2.5_01222.1_g00007.1, Sme2.5_00603.1_g00011.1, Sme2.5_00108.1_g00004.1, Sme2.5_00272.1_g00009.1, Sme2.5_06302.1_g00001.1, Sme2.5_13252.1_g00001.1, Sme2.5_15047.1_g00002.1,
Sme2.5_00696.1_g00009.1, Sme2.5_13537.1_g00002.1, Sme2.5_17228.1_g00001.1, Sme2.5_02762.1_g00002.1, Sme2.5_02926.1_g00003.1, Sme2.5_00124.1_g00011.1, Sme2.5_03768.1_g00008.1, Sme2.5_01851.1_g00001.1, Sme2.5_22369.1_g00001.1, Sme2.5_00678.1_g00013.1, Sme2.5_00049.1_g00013.1, Sme2.5_03884.1_g00002.1, Sme2.5_05247.1_g00010.1, Sme2.5_01930.1_g00008.1, Sme2.5_10514.1_g00002.1, Sme2.5_01796.1_g00002.1, Sme2.5_00086.1_g00016.1, Sme2.5_00006.1_g00018.1, Sme2.5_04138.1_g00003.1, Sme2.5_06154.1_g00002.1, Sme2.5_01085.1_g00005.1, Sme2.5_04781.1_g00002.1, Sme2.5_03059.1_g00008.1, Sme2.5_17853.1_g00002.1, Sme2.5_03010.1_g00004.1,
Sme2.5_00383.1_g00017.1, Sme2.5_03034.1_g00002.1, Sme2.5_29970.1_g00001.1, Sme2.5_06807.1_g00003.1, Sme2.5_02290.1_g00005.1, Sme2.5_11220.1_g00002.1, Sme2.5_00341.1_g00008.1, Sme2.5_18814.1_g00001.1, Sme2.5_15286.1_g00003.1, Sme2.5_06257.1_g00004.1, Sme2.5_03166.1_g00003.1, Sme2.5_07614.1_g00008.1, Sme2.5_00631.1_g00003.1, Sme2.5_22608.1_g00001.1, Sme2.5_26276.1_g00001.1, Sme2.5_14720.1_g00002.1, Sme2.5_24901.1_g00001.1, Sme2.5_00085.1_g00004.1, Sme2.5_05103.1_g00004.1, Sme2.5_01955.1_g00006.1, Sme2.5_00079.1_g00021.1, Sme2.5_01748.1_g00003.1, Sme2.5_07366.1_g00001.1, Sme2.5_00842.1_g00001.1, Sme2.5_01702.1_g00010.1

Regulon: Sme2.5_03707.1_g00008.1 targets
